phytochelatins biosynthesis

Organism: Chromochloris zofingiensis
Source: CzofingiensisCyc enzyme list, placed on PMN pathways by enzyme name (computationally predicted pathway/genome database)

Reactions in order:
1. a phytochelatin + glutathione => a phytochelatin + glycine (EC 2.3.2.15; 2.3.2.15-RXN)
   enzyme: phytochelatin synthase, encoded by Cz10g09240, Cz01g22010

Genes (2): Cz10g09240, Cz01g22010

Identifier: PWY-6745
Synonyms: biosynthesis of heavy metal-binding ligands
Pathway class: Detoxification
Evidence in the reference record: computational

Summary (from the reference record of this pathway):
Phytochelatins are oligomers of glutathione that function as metal chelators and are vital for heavy metal detoxification by organisms [PMID 19224399]. They are widely distributed among living organisms including fungi, algae, nematodes and higher plants. Phytochelatins are formed by the action of the enzyme phytochelatin synthase [PMID 21369921]. The enzyme mechanism has been studied in detail and it appears that the substrate is glutathione molecules with blocked thiol groups. Increase in the amount of heavy metals leads to glutathione being blocked, which in turn results in increased phytochelatin synthase activity in the cells [PMID 19067014, 19017114]. In higher plants the phytochelatins are transported to the vacuoles for the sequestering of metal ions away from proteins in the cytosol.
